Organism: Sorghum bicolor
Source: MapMan bin assignment (PLAZA 5.0)

Genes assigned to this bin (1):
- LOC8085947 (autophagy-related protein 16)

MapMan bin: Protein homeostasis > autophagy > phagophore expansion > ATG12-ATG5-ATG16 conjugation system > regulatory factor (ATG16)
Identifier: 19.3.3.3.3
Parent bin: Protein homeostasis > autophagy > phagophore expansion > ATG12-ATG5-ATG16 conjugation system
